LCE2A: predicted functional interactions
Reactome functional interaction network. Organism: Homo sapiens.

- LCE2A has a predicted functional interaction (classifier score) with LCE1A (0.92), LCE1B (0.95), LCE1C (0.92), LCE1F (0.92), LCE2B (0.93), LCE2C (0.93), LCE2D (0.95), LCE3A (0.92), LCE3B (0.91), LCE3D (0.92), LCE3E (0.95), LCE4A (0.95), LCE5A (0.92).